A KEGG organism pathway
Organism: Geoglobus ahangari (Prokaryotes > Archaea > Methanobacteriota > Geoglobus)
The steps and any description are KEGG's general ones. This genome's genes are matched to them by orthology.

## Genes
* GAH_00623: Acyl-CoA synthetases {AMP-forming}/AMP-acid ligases II [K01897; EC 6.2.1.3]
* GAH_01111: Acyl-CoA synthetases {AMP-forming}/AMP-acid ligases II [K01897; EC 6.2.1.3]
* GAH_01769: Acyl-CoA synthetases {AMP-forming}/AMP-acid ligases II [K01897; EC 6.2.1.3]
* GAH_00189: mevalonate kinase [K00869; EC 2.7.1.36]
* GAH_01703: isocitrate dehydrogenase {NADP} [K00031; EC 1.1.1.42]

This pathway is Peroxisome - Geoglobus ahangari.
KEGG pathway gah04146
Class: Cellular Processes > Transport and catabolism

Peroxisomes are essential organelles that play a key role in redox signalling and lipid homeostasis. They contribute to many crucial metabolic processes such as fatty acid oxidation, biosynthesis of ether lipids and free radical detoxification. The biogenesis of peroxisomes starts with the early peroxins PEX3, PEX16 and PEX19 and proceeds via several steps. The import of membrane proteins into peroxisomes needs PEX19 for recognition, targeting and insertion via docking at PEX3. Matrix proteins in the cytosol are recognized by peroxisomal targeting signals (PTS) and transported to the docking complex at the peroxisomal membrane. Peroxisomes' deficiencies lead to severe and often fatal inherited peroxisomal disorders (PD). PDs are usually classified in two groups. The first group is disorders of peroxisome biogenesis which include Zellweger syndrome, and the second group is single peroxisomal enzyme deficiencies.
